Organism: Spirodela polyrhiza
Source: MapMan bin assignment (PLAZA 5.0)

Genes assigned to this bin (1):
- Spipo1G0034800

MapMan bin: DNA damage response > mismatch repair (MMR) > MSH2-x mismatch repair heterodimer components > component MSH3
Identifier: 14.7.1.2
Parent bin: DNA damage response > mismatch repair (MMR) > MSH2-x mismatch repair heterodimer components
